# Protein modification > phosphorylation > TKL protein kinase superfamily > LRR-VIII protein kinase families

Organism: Brassica napus
Source: MapMan bin assignment (PLAZA 5.0)

Protein modification > phosphorylation > TKL protein kinase superfamily > LRR-VIII protein kinase families > protein kinase (LRR-VIII-1) (19):
- A02p23030
- A03p00020
- A03p00030
- A03p27470
- A03p27480
- A09p16370
- A09p16390
- A09p46620
- A10p05410
- A10p08700
- C02p36780
- C03p00160
- C03p00170
- C03p33120
- C03p33140
- C05p04990
- C08p28940
- C09p19880
- C09p38700

Protein modification > phosphorylation > TKL protein kinase superfamily > LRR-VIII protein kinase families > protein kinase (LRR-VIII-2) (58):
A01p39000, A02p14760, A02p16450, A02p27710, A02p30390, A05p18250, A05p23740, A05p34640, A05p34650, A06p01020, A06p04810, A06p41360, A06p47940, A07p10250, A07p10270, A07p10300, A07p10310, A07p10360, A07p19780, A07p24040, A08p00060, A08p00090, A08p24880, A08p24920, A09p36700,
A09p36720, A09p36740, C01p49630, C02p27520, C02p43800, C03p76050, C03p76080, C03p76100, C03p76150, C03p93410, C03p93420, C05p05650, C05p28470, C05p28490, C05p28500, C05p37220, C05p52360, C05p52430, C05p52440, C06p09210, C06p11000, C06p14940, C06p18260, C07p15770, C07p15780,
C07p15800, C07p15820, C07p15830, C07p15860, C07p15880, C07p15920, C07p25870, C09p25650

Identifier: 18.4.1.8
Parent bin: Protein modification > phosphorylation > TKL protein kinase superfamily
Child terms with annotated genes: Protein modification > phosphorylation > TKL protein kinase superfamily > LRR-VIII protein kinase families > protein kinase (LRR-VIII-1) (19); Protein modification > phosphorylation > TKL protein kinase superfamily > LRR-VIII protein kinase families > protein kinase (LRR-VIII-2) (58)
